EMBL GEMs Acetobacter papayae JCM 25143: Central Metabolism
Organism: Acetobacter papayae JCM 25143
3 reactions and 3 genes.
The model file names no subsystems; reactions are grouped by the subsystem or pathway that their identifiers have in BiGG, VMH, KEGG or MetaCyc, so a group may be only a fragment of its pathway.

- FAD + Glycerol 3-phosphate → Dihydroxyacetone phosphate + FADH2 in the cytosol. Glycerol-3-phosphate dehydrogenase (FAD) (EC 1.1.99.5), encoded by WP_081773499.1.
- H+ + NADPH + Succinic semialdehyde ⇌ Gamma-hydroxybutyrate + NADP+ in the cytosol. Gamma-hydroxybutyrate dehydrogenase (NADPH) (EC 1.1.1.-, 1.1.1.), encoded by WP_025861588.1.
- CoA + Pyruvate + Ferredoxin (oxidized form 4:2) → Acetyl-CoA + CO2 + H+ + Ferredoxin (reduced form 4:2) in the cytosol. Pyruvate synthase, encoded by WP_081773487.1.

Genes: WP_081773499.1, WP_025861588.1, WP_081773487.1